One subsystem of EMBL GEMs Desulfobulbus mediterraneus DSM 13871, a genome-scale metabolic model of Desulfobulbus mediterraneus DSM 13871: 23 reactions and 34 genes.
The model file names no subsystems; reactions are grouped by the subsystem or pathway that their identifiers have in BiGG, VMH, KEGG or MetaCyc, so a group may be only a fragment of its pathway.

reaction | equation | compartment | EC | gene rule | PMID
3-deoxy-D-arabino-heptulosonate 7-phosphate synthetase | D-Erythrose 4-phosphate + H2O + Phosphoenolpyruvate -> 2-Dehydro-3-deoxy-D-arabino-heptonate 7-phosphate + Phosphate | cytosol | 2.5.1.54 | WP_028584204.1 | -
3-dehydroquinate synthase | 2-Dehydro-3-deoxy-D-arabino-heptonate 7-phosphate -> 3-Dehydroquinate + Phosphate | cytosol | 4.2.3.4 | WP_028583283.1 | -
3-dehydroquinate dehydratase, irreversible | 3-Dehydroquinate -> 3-Dehydroshikimate + H2O | cytosol | 4.2.1.10 | WP_035245909.1 | -
Shikimate dehydrogenase | 3-Dehydroshikimate + H+ + NADPH <-> NADP+ + Shikimate | cytosol | 1.1.1.282 | WP_028584122.1 | -
Shikimate kinase | ATP + Shikimate -> ADP + H+ + Shikimate 5-phosphate | cytosol | 2.7.1.71 | WP_028583236.1 or WP_028583259.1 or WP_084456376.1 | -
3-phosphoshikimate 1-carboxyvinyltransferase | Phosphoenolpyruvate + Shikimate 5-phosphate <-> 5-O-(1-Carboxyvinyl)-3-phosphoshikimate + Phosphate | cytosol | 2.5.1.19 | WP_028584121.1 | -
Chorismate synthase | 5-O-(1-Carboxyvinyl)-3-phosphoshikimate -> Chorismate + Phosphate | cytosol | 4.2.3.5 | WP_028585259.1 | -
Anthranilate synthase | Chorismate + L-Glutamine -> Anthranilate + L-Glutamate + H+ + Pyruvate | cytosol | 4.1.3.27 | WP_028585451.1 or WP_035245994.1 or (WP_028585451.1 and WP_028585452.1) or (WP_028585451.1 and WP_035245994.1) | -
Anthranilate phosphoribosyltransferase | Anthranilate + 5-Phospho-alpha-D-ribose 1-diphosphate -> Diphosphate + N-(5-Phospho-D-ribosyl)anthranilate | cytosol | 2.4.2.18 | WP_028583469.1 or WP_028585450.1 or WP_028585451.1 or WP_035245994.1 | -
Phosphoribosylanthranilate isomerase (irreversible) | N-(5-Phospho-D-ribosyl)anthranilate -> 1-(2-Carboxyphenylamino)-1-deoxy-D-ribulose 5-phosphate | cytosol | 5.3.1.24 | WP_028585448.1 | -
Indole-3-glycerol-phosphate synthase | 1-(2-Carboxyphenylamino)-1-deoxy-D-ribulose 5-phosphate + H+ -> C'-(3-Indolyl)-glycerol 3-phosphate + CO2 + H2O | cytosol | 4.1.1.48 | WP_028585449.1 | -
Tryptophan synthase (indoleglycerol phosphate) | C'-(3-Indolyl)-glycerol 3-phosphate + L-Serine -> Glyceraldehyde 3-phosphate + H2O + L-Tryptophan | cytosol | 4.2.1.20 | WP_028582862.1 or (WP_028582861.1 and WP_028585280.1) | -
Tryptophan synthase (indoleglycerol phosphate) | C'-(3-Indolyl)-glycerol 3-phosphate -> Glyceraldehyde 3-phosphate + Indole | cytosol | 4.2.1.20 | WP_028582861.1 | -
Tryptophan synthase (indole) | Indole + L-Serine -> H2O + L-Tryptophan | cytosol | 4.2.1.20 | WP_028582862.1 or WP_028585280.1 | -
Phenylalanine transaminase | 2-Oxoglutarate + L-Phenylalanine <-> L-Glutamate + Phenylpyruvate | cytosol | 2.6.1.9 | WP_028582888.1 or WP_028583175.1 or WP_028583311.1 or WP_028583629.1 or WP_028584420.1 or WP_028584665.1 or WP_028584706.1 or WP_028585625.1 or WP_028585764.1 or WP_051305267.1 | -
Tyrosine transaminase | 2-Oxoglutarate + L-Tyrosine <-> 3-(4-Hydroxyphenyl)pyruvate + L-Glutamate | cytosol | 2.6.1.1, 2.6.1.5, 2.6.1.57 | WP_028583175.1 or WP_028583311.1 or WP_028583629.1 or WP_028584420.1 or WP_028584665.1 or WP_028584706.1 or WP_028585625.1 or WP_028585764.1 or WP_051305267.1 | -
Indolepyruvate ferredoxin oxidoreductase (hydroxyphenylpyvurate) | 3-(4-Hydroxyphenyl)pyruvate + CoA + Ferredoxin (oxidized form 4:2) <-> CO2 + H+ + 4 Hydroxyphenylacetyl CoA C29H42N7O18P3S + Ferredoxin (reduced form 4:2) | cytosol | - | WP_028583919.1 and WP_028583920.1 | -
Indolepyruvate ferredoxin oxidoreductase (phenylpyvurate) | CoA + Phenylpyruvate + Ferredoxin (oxidized form 4:2) <-> CO2 + H+ + Phenylacetyl-CoA + Ferredoxin (reduced form 4:2) | cytosol | - | WP_028583919.1 and WP_028583920.1 | -
Indolepyruvate ferredoxin oxidoreductase | CoA + Indolepyruvate + Ferredoxin (oxidized form 4:2) <-> CO2 + H+ + Ferredoxin (reduced form 4:2) + S-2-(indol-3-yl)acetyl-CoA | cytosol | - | WP_028583919.1 and WP_028583920.1 | -
Chorismate mutase | Chorismate -> Prephenate | cytosol | 5.4.99.5 | WP_028583168.1 | -
Prephenate dehydrogenase | NAD+ + Prephenate -> 3-(4-Hydroxyphenyl)pyruvate + CO2 + NADH | cytosol | 1.3.1.12 | WP_028584260.1 | -
Prephenate dehydratase | H+ + Prephenate -> CO2 + H2O + Phenylpyruvate | cytosol | 4.2.1.91 | WP_028583168.1 | -
Indole 3 pyruvate decarboxylase | H+ + Indolepyruvate <-> CO2 + Indole 3 acetaldehyde | cytosol | 4.1.1.74 | WP_028584588.1 | -

Genes: WP_028583469.1, WP_028585450.1, WP_028585451.1, WP_035245994.1, WP_028585452.1, WP_028583168.1, WP_028585259.1, WP_028584204.1, WP_028583283.1, WP_035245909.1, WP_028585449.1, WP_028584588.1, WP_028583919.1, WP_028583920.1, WP_028582888.1, WP_028583175.1, WP_028583311.1, WP_028583629.1, WP_028584420.1, WP_028584665.1, WP_028584706.1, WP_028585625.1, WP_028585764.1, WP_051305267.1, WP_028584260.1, WP_028585448.1, WP_028584121.1, WP_028584122.1, WP_028583236.1, WP_028583259.1, WP_084456376.1, WP_028582862.1, WP_028582861.1, WP_028585280.1

Subsystem: Tyrosine, Tryptophan, and Phenylalanine Metabolism